Drug metabolism - other enzymes - Thermus brevis PS18
KEGG pathway tbf00983
Organism: Thermus brevis PS18
Derived from the reference map by orthology, which does not show that the pathway is active here.
Only part of this genome's gene assignments is listed here.
Class: Metabolism > Xenobiotics biodegradation and metabolism

[Reactions]
5'-Deoxy-5-fluorocytidine => Doxifluridine (JP19/INN). 5'-Deoxy-5-fluorocytidine + H2O <=> 5'-Deoxy-5-fluorouridine + Ammonia (R08221, EC 3.5.4.5). Catalysed by cytidine deaminase: cdd (KQ693_07330).
5-Fluorouridine => 5-Fluorouridine monophosphate. 5-Fluorouridine + ATP <=> 5-Fluorouridine monophosphate + ADP (R08232, EC 2.7.1.48). Catalysed by uridine kinase: udk (KQ693_10150).
6-Methylmercaptopurine => 6-Methylthiopurine 5'-monophosphate ribonucleotide. 6-Methylmercaptopurine + 5-Phospho-alpha-D-ribose 1-diphosphate <=> 6-Methylthiopurine 5'-monophosphate ribonucleotide + Diphosphate (R08238, EC 2.4.2.8). Catalysed by hypoxanthine phosphoribosyltransferase: hpt (KQ693_01255).
Mercaptopurine (INN) => 6-Thioinosine-5'-monophosphate. 6-Mercaptopurine + 5-Phospho-alpha-D-ribose 1-diphosphate <=> 6-Thioinosine-5'-monophosphate + Diphosphate (R08237, EC 2.4.2.8). Catalysed by hypoxanthine phosphoribosyltransferase: hpt.
6-Thioxanthine 5'-monophosphate => 6-Thioguanosine monophosphate. 6-Thioxanthine 5'-monophosphate + ATP + L-Glutamine + H2O <=> 6-Thioguanosine monophosphate + AMP + Diphosphate + L-Glutamate (R08244, EC 6.3.5.2). Catalysed by GMP synthase (glutamine-hydrolysing): guaA (KQ693_12195).
Tioguanine (INN) => 6-Thioguanosine monophosphate. Thioguanine + 5-Phospho-alpha-D-ribose 1-diphosphate <=> 6-Thioguanosine monophosphate + Diphosphate (R08245, EC 2.4.2.8). Catalysed by hypoxanthine phosphoribosyltransferase: hpt.
